A KEGG organism pathway
Organism: Francisella salimarina (Prokaryotes > Bacteria > other Gammaproteobacteria > Francisella)
Genes are placed on KEGG's reference pathway by orthology. The organism may not use every step.

## Reactions
* trans-3-Chloro-2-propene-1-ol => trans-3-Chloroallyl aldehyde. trans-3-Chloro-2-propene-1-ol + NAD+ <=> trans-3-Chloroallyl aldehyde + NADH + H+ (R05233, EC 1.1.1.1). Catalysed by S-(hydroxymethyl)glutathione dehydrogenase / alcohol dehydrogenase: KQR59_01985.
* cis-3-Chloro-2-propene-1-ol => cis-3-Chloroallyl aldehyde. cis-3-Chloro-2-propene-1-ol + NAD+ <=> cis-3-Chloroallyl aldehyde + NADH + H+ (R05234, EC 1.1.1.1). Catalysed by S-(hydroxymethyl)glutathione dehydrogenase / alcohol dehydrogenase: KQR59_01985.

The pathway described above: Chloroalkane and chloroalkene degradation - Francisella salimarina
KEGG pathway fsr00625
Class: Metabolism > Xenobiotics biodegradation and metabolism
